Riboflavin metabolism in unclassified Sutterella (metagenomic species pangenome msp_0967)
Subsystem of Gut microbiome atlas model msp_0967, a genome-scale metabolic model of unclassified Sutterella (metagenomic species pangenome msp_0967). It holds 11 reactions.
The model file names no subsystems; reactions are grouped by the subsystem or pathway that their identifiers have in BiGG, VMH, KEGG or MetaCyc, so a group may be only a fragment of its pathway.

1. GTP 7,8-8,9-dihydrolase (pyrophosphate-forming) (rxn00300), EC 3.5.4.25
   3 H2O + GTP → PPi + Formate + H+ + 2,5-Diamino-6-(5'-phosphoribosylamino)-4-pyrimidineone  (cytosol)

2. 2,5-Diamino-6-hydroxy-4-(5-phosphoribosylamino)-pyrimidine (rxn02475), EC 3.5.4.26
   H2O + H+ + 2,5-Diamino-6-(5'-phosphoribosylamino)-4-pyrimidineone → NH3 + 5-Amino-6--5-phosphoribosylaminouracil  (cytosol)

3. 5-amino-6-(5-phosphoribitylamino)uracil:NADP+ 1'-oxidoreductase (rxn02474), EC 1.1.1.193
   NADPH + H+ + 5-Amino-6--5-phosphoribosylaminouracil → NADP + 5-Amino-6--5-phosphoribitylaminouracil  (cytosol)

4. pyrimidine phosphatase (rxn05039), EC 3.1.3.-
   H2O + 5-Amino-6--5-phosphoribitylaminouracil → Phosphate + H+ + 4--1-D-Ribitylamino-5-aminouracil  (cytosol)

5. 6,7-Dimethyl-8-(1-D-ribityl)lumazine:6,7-dimethyl-8-(1-D-ribityl) (rxn03080), EC 2.5.1.9
   4--1-D-Ribitylamino-5-aminouracil + 3-4-dihydroxy-2-butanone4-phosphate ⇌ 2 H2O + Phosphate + H+ + 6-7-Dimethyl-8--1-D-ribityllumazine  (cytosol)

6. 6,7-Dimethyl-8-(1-D-ribityl)lumazine:6,7-dimethyl-8-(1-D-ribityl) (rxn00048), EC 2.5.1.9
   2 6-7-Dimethyl-8--1-D-ribityllumazine → Riboflavin + 4--1-D-Ribitylamino-5-aminouracil  (cytosol)

7. ATP:riboflavin 5'-phosphotransferase (rxn00392), EC 2.7.1.26
   ATP + Riboflavin → ADP + FMN  (cytosol)

8. FAD nucleotidohydrolase (rxn00121), EC 3.6.1.9, 3.6.1.18
   AMP + FMN → H2O + FAD  (cytosol)

9. ATP:FMN adenylyltransferase (rxn00122), EC 2.7.7.2
   ATP + FMN → PPi + FAD  (cytosol)

10. Riboflavin-5-phosphate phosphohydrolase (acid optimum) (rxn00391), EC 3.1.3.2
   H2O + FMN → Phosphate + H+ + Riboflavin  (cytosol)

11. 3,4-Dihydroxy-2-butanone 4-phosphate synthase (rxn05040), EC 4.1.99.12
   D-Ribulose5-phosphate → Formate + H+ + 3-4-dihydroxy-2-butanone4-phosphate  (cytosol)